Phosphatidylinositol phosphate biosynthesis in Rhizocola hellebori

Class: Phospholipid metabolism. Proteins placed by automatic annotation (unreviewed entries).

Member. Genes: Rhe02_44180 (A0A8J3QB43)
  1,2-di-(9Z-octadecenoyl)-sn-glycero-3-cytidine-5'-diphosphate + 1D-myo-inositol 3-phosphate = 1,2-di-(9Z-octadecenoyl)-sn-glycero-3-phospho-(1D-myo-inositol-3-phosphate) + CMP + H(+) [RHEA:61216]
  a CDP-1,2-diacyl-sn-glycerol + 1D-myo-inositol 3-phosphate = a 1,2-diacyl-sn-glycero-3-phospho-(1D-myo-inositol-3-phosphate) + CMP + H(+) [RHEA:60504]
